Terpenoid backbone biosynthesis - Ornithinimicrobium faecis
KEGG pathway ofa00900
Organism: Ornithinimicrobium faecis (Prokaryotes > Bacteria > Actinomycetota > Ornithinimicrobium)
Derived from the reference map by orthology, which does not show that the pathway is active here.
Class: Metabolism > Metabolism of terpenoids and polyketides

Terpenoids, also known as isoprenoids, are a large class of natural products consisting of isoprene (C5) units. There are two biosynthetic pathways, the mevalonate pathway and the non-mevalonate pathway or the MEP/DOXP pathway, for the terpenoid building blocks: isopentenyl diphosphate (IPP) and dimethylallyl diphosphate (DMAPP). The action of prenyltransferases then generates higher-order building blocks: geranyl diphosphate (GPP), farsenyl diphosphate (FPP), and geranylgeranyl diphosphate (GGPP), which are the precursors of monoterpenoids (C10), sesquiterpenoids (C15), and diterpenoids (C20), respectively. Condensation of these building blocks gives rise to the precursors of sterols (C30) and carotenoids (C40). The MEP/DOXP pathway is absent in higher animals and fungi, but in green plants the MEP/DOXP and mevalonate pathways co-exist in separate cellular compartments. The MEP/DOXP pathway, operating in the plastids, is responsible for the formation of essential oil monoterpenes and linalyl acetate, some sesquiterpenes, diterpenes, and carotenoids and phytol. The mevalonate pathway, operating in the cytosol, gives rise to triterpenes, sterols, and most sesquiterpenes.

## C5 isoprenoid biosynthesis, non-mevalonate pathway (module M00096, partly present)
1. D-Glyceraldehyde 3-phosphate + Pyruvate <=> 1-Deoxy-D-xylulose 5-phosphate. Pyruvate + D-Glyceraldehyde 3-phosphate <=> 1-Deoxy-D-xylulose 5-phosphate + CO2 (R05636, EC 2.2.1.7). Catalysed by 1-deoxy-D-xylulose-5-phosphate synthase: dxs (NF556_09115).
2. 1-Deoxy-D-xylulose 5-phosphate => 2-C-Methyl-D-erythritol 4-phosphate. 2-C-Methyl-D-erythritol 4-phosphate + NADP+ <=> 1-Deoxy-D-xylulose 5-phosphate + NADPH + H+ (R05688, EC 1.1.1.267). Catalysed by 1-deoxy-D-xylulose-5-phosphate reductoisomerase: dxr (NF556_13170).
3. 2-C-Methyl-D-erythritol 4-phosphate => 4-(Cytidine 5'-diphospho)-2-C-methyl-D-erythritol. 2-C-Methyl-D-erythritol 4-phosphate + CTP <=> 4-(Cytidine 5'-diphospho)-2-C-methyl-D-erythritol + Diphosphate (R05633, EC 2.7.7.60). Catalysed by 2-C-methyl-D-erythritol 4-phosphate cytidylyltransferase: ispD (NF556_03485).
4. 4-(Cytidine 5'-diphospho)-2-C-methyl-D-erythritol => 2-Phospho-4-(cytidine 5'-diphospho)-2-C-methyl-D-erythritol. 4-(Cytidine 5'-diphospho)-2-C-methyl-D-erythritol + ATP <=> 2-Phospho-4-(cytidine 5'-diphospho)-2-C-methyl-D-erythritol + ADP (R05634, EC 2.7.1.148). Catalysed by 4-diphosphocytidyl-2-C-methyl-D-erythritol kinase: NF556_18005.
5. 2-Phospho-4-(cytidine 5'-diphospho)-2-C-methyl-D-erythritol => 2-C-Methyl-D-erythritol 2,4-cyclodiphosphate. 2-Phospho-4-(cytidine 5'-diphospho)-2-C-methyl-D-erythritol <=> 2-C-Methyl-D-erythritol 2,4-cyclodiphosphate + CMP (R05637, EC 4.6.1.12). Catalysed by 2-C-methyl-D-erythritol 2,4-cyclodiphosphate synthase: ispF (NF556_03495).
6. 2-C-Methyl-D-erythritol 2,4-cyclodiphosphate => 1-Hydroxy-2-methyl-2-butenyl 4-diphosphate. 2-C-Methyl-D-erythritol 2,4-cyclodiphosphate + 2 Reduced ferredoxin <=> 1-Hydroxy-2-methyl-2-butenyl 4-diphosphate + H2O + 2 Oxidized ferredoxin (R08689, EC 1.17.7.1). Catalysed by (E)-4-hydroxy-3-methylbut-2-enyl-diphosphate synthase: ispG (NF556_13160). Alternatively: 1-Hydroxy-2-methyl-2-butenyl 4-diphosphate + H2O + Oxidized flavodoxin <=> 2-C-Methyl-D-erythritol 2,4-cyclodiphosphate + Reduced flavodoxin (R10859, EC 1.17.7.3). Catalysed by (E)-4-hydroxy-3-methylbut-2-enyl-diphosphate synthase: ispG.
7. 1-Hydroxy-2-methyl-2-butenyl 4-diphosphate => Isopentenyl diphosphate. 1-Hydroxy-2-methyl-2-butenyl 4-diphosphate + 2 Reduced ferredoxin + 2 H+ <=> Isopentenyl diphosphate + 2 Oxidized ferredoxin + H2O (R05884, EC 1.17.7.4). Catalysed by 4-hydroxy-3-methylbut-2-en-1-yl diphosphate reductase: NF556_04775.
8. Isopentenyl diphosphate <=> Dimethylallyl diphosphate. Reaction R01123. No gene is listed for this step.

## C10-C20 isoprenoid biosynthesis, bacteria (module M00364, partly present)
1. Dimethylallyl diphosphate + Isopentenyl diphosphate => Geranyl diphosphate. Dimethylallyl diphosphate + Isopentenyl diphosphate <=> Diphosphate + Geranyl diphosphate (R01658, EC 2.5.1.1). Catalysed by geranylgeranyl diphosphate synthase, type I: NF556_08645.
2. Geranyl diphosphate + Isopentenyl diphosphate => trans,trans-Farnesyl diphosphate. Geranyl diphosphate + Isopentenyl diphosphate <=> Diphosphate + trans,trans-Farnesyl diphosphate (R02003, EC 2.5.1.10). Catalysed by geranylgeranyl diphosphate synthase, type I: NF556_08645.
3. trans,trans-Farnesyl diphosphate + Isopentenyl diphosphate => Geranylgeranyl diphosphate. trans,trans-Farnesyl diphosphate + Isopentenyl diphosphate <=> Diphosphate + Geranylgeranyl diphosphate (R02061, EC 2.5.1.29). Catalysed by geranylgeranyl diphosphate synthase, type I: NF556_08645.

## Further reactions
Acetyl-CoA <=> Acetoacetyl-CoA. 2 Acetyl-CoA <=> CoA + Acetoacetyl-CoA (R00238, EC 2.3.1.9). Catalysed by acetyl-CoA C-acetyltransferase: NF556_02275, NF556_04250, NF556_06565, NF556_07020, NF556_17210, NF556_17710.
Geranyl diphosphate + Isopentenyl diphosphate => 2-cis,6-trans-Farnesyl diphosphate. Geranyl diphosphate + Isopentenyl diphosphate <=> 2-cis,6-trans-Farnesyl diphosphate + Diphosphate (R08528, EC 2.5.1.68). Catalysed by short-chain Z-isoprenyl diphosphate synthase: NF556_17555.
1-Hydroxy-2-methyl-2-butenyl 4-diphosphate => Dimethylallyl diphosphate. Dimethylallyl diphosphate + 2 Oxidized ferredoxin + H2O <=> 1-Hydroxy-2-methyl-2-butenyl 4-diphosphate + 2 Reduced ferredoxin + 2 H+ (R08210, EC 1.17.7.4). Catalysed by 4-hydroxy-3-methylbut-2-en-1-yl diphosphate reductase: NF556_04775.
trans,trans-Farnesyl diphosphate => di-trans,poly-cis-Undecaprenyl diphosphate. trans,trans-Farnesyl diphosphate + 8 Isopentenyl diphosphate <=> di-trans,poly-cis-Undecaprenyl diphosphate + 8 Diphosphate (R06447, EC 2.5.1.31). Catalysed by undecaprenyl diphosphate synthase: NF556_12640.
